EMBL GEMs Nocardioides exalbidus DSM 22017: Nucleotide Salvage Pathway
Organism: Nocardioides exalbidus DSM 22017
94 reactions and 54 genes.
The model file names no subsystems; reactions are grouped by the subsystem or pathway that their identifiers have in BiGG, VMH, KEGG or MetaCyc, so a group may be only a fragment of its pathway.

reaction | equation | compartment | EC | gene rule | PMID
Adenosine deaminase | Adenosine + H+ + H2O -> Inosine + Ammonium | cytosol | 3.5.4.4 | WP_090967433.1 or WP_090969452.1 | -
Purine-nucleoside phosphorylase (Inosine) | Inosine + Phosphate <-> Hypoxanthine + Alpha-D-Ribose 1-phosphate | cytosol | 2.4.2.15 | WP_090969475.1 or WP_090969665.1 | -
Hypoxanthine dehydrogenase | H2O + Hypoxanthine + NAD+ -> H+ + NADH + Xanthine | cytosol | 1.17.1.4 | WP_090969214.1 | -
Purine-nucleoside phosphorylase (Xanthosine) | Phosphate + Xanthosine <-> Alpha-D-Ribose 1-phosphate + Xanthine | cytosol | 2.4.2.1 | WP_090969475.1 or WP_090969665.1 | -
Purine-nucleoside phosphorylase (Adenosine) | Adenosine + Phosphate <-> Adenine + Alpha-D-Ribose 1-phosphate | cytosol | 2.4.2.1 | WP_090969475.1 or WP_090969665.1 | -
Adenine phosphoribosyltransferase | Adenine + 5-Phospho-alpha-D-ribose 1-diphosphate -> AMP + Diphosphate | cytosol | 2.4.2.8 | WP_090971554.1 | -
Purine-nucleoside phosphorylase (Deoxyadenosine) | Deoxyadenosine + Phosphate <-> 2-Deoxy-D-ribose 1-phosphate + Adenine | cytosol | 2.4.2.1 | WP_090969475.1 or WP_090969665.1 | -
Deoxyuridine phosphorylase | Deoxyuridine + Phosphate <-> 2-Deoxy-D-ribose 1-phosphate + Uracil | cytosol | 2.4.2.4 | - | -
Purine-nucleoside phosphorylase (Deoxyguanosine) | Deoxyguanosine + Phosphate <-> 2-Deoxy-D-ribose 1-phosphate + Guanine | cytosol | 2.4.2.4 | WP_090969475.1 or WP_090969665.1 | -
Purine-nucleoside phosphorylase (Deoxyinosine) | Deoxyinosine + Phosphate <-> 2-Deoxy-D-ribose 1-phosphate + Hypoxanthine | cytosol | 2.4.2.4 | WP_090969475.1 or WP_090969665.1 | -
Thymidine phosphorylase | Phosphate + Thymidine <-> 2-Deoxy-D-ribose 1-phosphate + Thymine | cytosol | 2.4.2.4 | WP_090969448.1 | -
Hypoxanthine phosphoribosyltransferase (Hypoxanthine) | Hypoxanthine + 5-Phospho-alpha-D-ribose 1-diphosphate -> IMP + Diphosphate | cytosol | 2.4.2.8 | WP_090968976.1 or WP_090970514.1 | -
Guanine deaminase | Guanine + H+ + H2O -> Ammonium + Xanthine | cytosol | 3.5.4.3 | WP_090969444.1 | -
Xanthine dehydrogenase | H2O + NAD+ + Xanthine -> H+ + NADH + Urate | cytosol | 1.17.1.4 | WP_090969214.1 or WP_090969776.1 | -
Xanthine phosphoribosyltransferase | 5-Phospho-alpha-D-ribose 1-diphosphate + Xanthine -> Diphosphate + Xanthosine 5'-phosphate | cytosol | 2.4.2.8 | WP_090970514.1 | -
Guanine phosphoribosyltransferase | Guanine + 5-Phospho-alpha-D-ribose 1-diphosphate -> GMP + Diphosphate | cytosol | 2.4.2.8 | WP_090970514.1 or WP_090971554.1 | -
Guanylate kinase (GMP:ATP) | ATP + GMP <-> ADP + GDP | cytosol | 2.7.4.8 | WP_090970791.1 | -
Purine-nucleoside phosphorylase (Guanosine) | Guanosine + Phosphate <-> Guanine + Alpha-D-Ribose 1-phosphate | cytosol | 2.4.2.15 | WP_090969475.1 or WP_090969665.1 | -
Uracil phosphoribosyltransferase | 5-Phospho-alpha-D-ribose 1-diphosphate + Uracil -> Diphosphate + UMP | cytosol | 2.4.2.9 | WP_090968408.1 or WP_090970753.1 | -
UMP kinase | ATP + UMP <-> ADP + UDP | cytosol | 2.7.4.4 | WP_090971086.1 or WP_090972000.1 | -
Adenylate kinase | AMP + ATP <-> 2 ADP | cytosol | 2.7.4.3 | WP_090969278.1 | -
Adentylate kinase (GTP) | AMP + GTP <-> ADP + GDP | cytosol | 2.7.4.4 | WP_090969278.1 | -
Adenylate cyclase | ATP -> CAMP + Diphosphate | cytosol | 4.6.1.1 | WP_090972433.1 | -
3',5'-cyclic-nucleotide phosphodiesterase | CAMP + H2O -> AMP + H+ | cytosol | 3.1.4.53 | WP_090969083.1 | -
Adenosine kinase | Adenosine + ATP -> ADP + AMP + H+ | cytosol | 2.7.1.74 | WP_090969278.1 or WP_090971852.1 | -
ADPribose diphosphatase | ADPribose + H2O -> AMP + 2 H+ + Alpha-D-Ribose 5-phosphate | cytosol | 3.6.1.13 | WP_090967457.1 or WP_090969144.1 or WP_090971112.1 | -
ATP amine hydrolysis (spontaneous) | ATP + H+ + H2O -> ITP + Ammonium | cytosol | 3.5.4.18 | none (spontaneous) | -
Adentylate kinase (ITP) | AMP + ITP <-> ADP + IDP | cytosol | - | WP_090969278.1 | -
Nucleoside-triphosphatase (ITP) | H2O + ITP -> H+ + IDP + Phosphate | cytosol | 3.6.1.5 | WP_090969749.1 | -
Nucleoside triphosphate pyrophosphorylase (itp) | H2O + ITP -> H+ + IMP + Diphosphate | cytosol | 3.6.1.8 | WP_090967442.1 or WP_090967723.1 | -
Cytosine deaminase | Cytosine + H+ + H2O -> Ammonium + Uracil | cytosol | 3.5.4.1 | WP_090972412.1 | -
Cytidine deaminase | Cytidine + H+ + H2O -> Ammonium + Uridine | cytosol | 3.5.4.5 | WP_090969447.1 | -
Uridine kinase  ATPUridine | ATP + Uridine -> ADP + H+ + UMP | cytosol | 2.7.1.48 | WP_090967834.1 | -
Uridine kinase (GTP:Uridine) | GTP + Uridine -> GDP + H+ + UMP | cytosol | 2.7.1.48 | WP_090967834.1 | -
ATP:cytidine 5'-phosphotransferase | ATP + Cytidine -> ADP + CMP + H+ | cytosol | 2.7.1.48 | WP_090967834.1 | -
Cytidine kinase (GTP) | Cytidine + GTP -> CMP + GDP + H+ | cytosol | 2.7.1.48 | WP_090967834.1 | -
Cytidylate kinase (CMP) | ATP + CMP <-> ADP + CDP | cytosol | 2.7.4.25 | WP_090971086.1 | -
Nucleoside-diphosphate kinase (ATP:CDP) | ATP + CDP <-> ADP + CTP | cytosol | 2.7.4.6 | WP_090967397.1 | -
Nucleoside-triphosphatase (CTP) | CTP + H2O -> CDP + H+ + Phosphate | cytosol | 3.6.1.5 | WP_090969749.1 | -
Ribonucleoside-diphosphate reductase (CDP) | CDP + Reduced thioredoxin -> DCDP + H2O + Oxidized thioredoxin | cytosol | 1.17.4.1 | WP_090967853.1 or WP_090968567.1 or WP_090971408.1 | -
Cytidylate kinase (dCMP) | ATP + DCMP <-> ADP + DCDP | cytosol | 2.7.4.25 | WP_090971086.1 | -
Nucleoside-diphosphate kinase (ATP:dCDP) | ATP + DCDP <-> ADP + DCTP | cytosol | 2.7.4.6 | WP_090967397.1 | -
DCTP deaminase | DCTP + H+ + H2O -> DUTP + Ammonium | cytosol | 3.5.4.13 | WP_090968244.1 | -
DUTP diphosphatase | DUTP + H2O -> DUMP + H+ + Diphosphate | cytosol | 3.6.1.23 | WP_090969144.1 or WP_090970704.1 | -
Thymidylate synthase | DUMP + 5,10-Methylenetetrahydrofolate -> 7,8-Dihydrofolate + DTMP | cytosol | 2.1.1.45 | WP_090968723.1 or WP_090970405.1 | -
DTMP kinase | ATP + DTMP <-> ADP + DTDP | cytosol | 2.7.4.9 | WP_090968879.1 | -
Nucleoside-diphosphate kinase (ATP:dTDP) | ATP + DTDP <-> ADP + DTTP | cytosol | 2.7.4.6 | WP_090967397.1 | -
Nucleoside triphosphate pyrophosphorylase (dttp) | DTTP + H2O -> DTMP + H+ + Diphosphate | cytosol | 3.6.1.19 | WP_090967723.1 or WP_090969144.1 | -
Nucleoside-diphosphate kinase (ATP:dUDP) | ATP + DUDP <-> ADP + DUTP | cytosol | 2.7.4.6 | WP_090967397.1 | -
Nucleoside triphosphate pyrophosphorylase (dctp) | DCTP + H2O -> DCMP + H+ + Diphosphate | cytosol | 3.6.1.65 | WP_090967723.1 or WP_090969027.1 or WP_090969144.1 or WP_090972838.1 | -
Nucleoside triphosphate pyrophosphorylase (ctp) | CTP + H2O -> CMP + H+ + Diphosphate | cytosol | 3.6.1.8 | WP_090967723.1 or WP_090969027.1 or WP_090972838.1 | -
Ribonucleoside triphosphate reductase  CTP | CTP + Reduced thioredoxin -> DCTP + H2O + Oxidized thioredoxin | cytosol | 1.17.4.2 | WP_090971408.1 | -
Deoxyadenosine deaminase | Deoxyadenosine + H+ + H2O -> Deoxyinosine + Ammonium | cytosol | 3.5.4.4 | WP_090967433.1 | -
Deoxycytidine deaminase | Deoxycytidine + H+ + H2O -> Deoxyuridine + Ammonium | cytosol | 3.5.4.5 | - | -
Deoxyuridine kinase (ATP:Deoxyuridine) | ATP + Deoxyuridine -> ADP + DUMP + H+ | cytosol | 2.7.1.21 | WP_090970683.1 | -
Diguanylate cyclase | 2 GTP -> 2 Diphosphate + Cyclic diguanosine monophosphate | cytosol | - | WP_090968290.1 or WP_090968291.1 or WP_090968399.1 or WP_090968400.1 or WP_090972817.1 or WP_090973102.1 | -
GTP diphosphohydrolase | GTP + 2 H2O -> GMP + 2 H+ + 2 Phosphate | cytosol | 3.6.1.5 | WP_090973036.1 | -
GTP amine hydrolysis (spontaneous) | GTP + H+ + H2O -> Ammonium + XTP | cytosol | - | none (spontaneous) | -
Nucleoside triphosphate pyrophosphorylase (xtp) | H2O + XTP -> H+ + Diphosphate + Xanthosine 5'-phosphate | cytosol | 3.6.1.66 | WP_090967442.1 | -
Guanylate cyclase | GTP -> 3',5'-Cyclic GMP + Diphosphate | cytosol | 4.6.1.2 | - | -
3',5'-cyclic-nucleotide phosphodiesterase | 3',5'-Cyclic GMP + H2O -> GMP + H+ | cytosol | 3.1.4.35 | WP_090969083.1 | -
Linear diguanylate phosphodiesterase | H2O + 5-Phosphoguanylyl(3->5)guanosine -> 2 GMP + H+ | cytosol | - | - | -
Nucleoside-diphosphate kinase (ATP:GDP) | ATP + GDP <-> ADP + GTP | cytosol | 2.7.4.6 | WP_090967397.1 | -
Nucleoside-diphosphate kinase (ATP:UDP) | ATP + UDP <-> ADP + UTP | cytosol | 2.7.4.6 | WP_090967397.1 | -
Nucleoside triphosphate pyrophosphorylase (utp) | H2O + UTP -> H+ + Diphosphate + UMP | cytosol | 3.6.1.8 | WP_090967723.1 | -
Ribonucleoside triphosphate reductase  UTP | Reduced thioredoxin + UTP -> DUTP + H2O + Oxidized thioredoxin | cytosol | 1.17.4.2 | WP_090971408.1 | -
Nicotinate-nucleotide adenylyltransferase | ATP + H+ + Nicotinate D-ribonucleotide <-> Deamino-NAD+ + Diphosphate | cytosol | 2.7.7.18 | WP_090971631.1 or WP_090972790.1 | -
5'-nucleotidase (XMP) | H2O + Xanthosine 5'-phosphate -> Phosphate + Xanthosine | periplasm | 3.1.3.5 | WP_090970446.1 | -
5'-nucleotidase (IMP) | H2O + IMP -> Inosine + Phosphate | periplasm | 3.1.3.5 | WP_090970446.1 | -
5'-nucleotidase (UMP) | H2O + UMP -> Phosphate + Uridine | periplasm | 3.1.3.5 | WP_090970446.1 | -
5'-nucleotidase (dCMP) | DCMP + H2O -> Deoxycytidine + Phosphate | periplasm | 3.1.3.89 | WP_090970446.1 | -
5'-nucleotidase (CMP) | CMP + H2O -> Cytidine + Phosphate | periplasm | 3.1.3.91 | WP_090970446.1 | -
5'-nucleotidase (dTMP) | DTMP + H2O -> Phosphate + Thymidine | periplasm | 3.1.3.89 | WP_090970446.1 | -
5'-nucleotidase (dAMP) | DAMP + H2O -> Deoxyadenosine + Phosphate | periplasm | 3.1.3.89 | WP_090970446.1 | -
5'-nucleotidase (AMP) | AMP + H2O -> Adenosine + Phosphate | periplasm | 3.1.3.5 | WP_090970446.1 | -
5'-nucleotidase (dGMP) | DGMP + H2O -> Deoxyguanosine + Phosphate | periplasm | 3.1.3.89 | WP_090970446.1 | -
5'-nucleotidase (GMP) | GMP + H2O -> Guanosine + Phosphate | periplasm | 3.1.3.5 | WP_090970446.1 | -
Nucleoside-triphosphatase (GTP) | GTP + H2O -> GDP + H+ + Phosphate | cytosol | 3.6.5.6 | WP_090969749.1 | -
Nucleoside triphosphate pyrophosphorylase (gtp) | GTP + H2O -> GMP + H+ + Diphosphate | cytosol | 3.6.1.8 | WP_090967723.1 or WP_090970160.1 | -
Nucleoside triphosphate pyrophosphorylase (atp) | ATP + H2O -> AMP + H+ + Diphosphate | cytosol | 3.6.1.8 | WP_090967723.1 | -
Nucleoside triphosphate tripolyhydrolase | GTP + H2O -> Guanosine + Inorganic triphosphate | cytosol | - | WP_090970003.1 | -
Ribonucleoside-diphosphate reductase (ADP) | ADP + Reduced thioredoxin -> DADP + H2O + Oxidized thioredoxin | cytosol | 1.17.4.1 | WP_090967853.1 or WP_090968567.1 or WP_090971408.1 | -
Deoxyadenylate kinase | ATP + DAMP <-> ADP + DADP | cytosol | 2.7.4.3 | WP_090968578.1 or WP_090969278.1 | -
Nucleoside-diphosphate kinase (ATP:dADP) | ATP + DADP <-> ADP + DATP | cytosol | 2.7.4.6 | WP_090967397.1 | -
Nucleoside triphosphate pyrophosphorylase (datp) | DATP + H2O -> DAMP + H+ + Diphosphate | cytosol | 3.6.1.19 | WP_090967723.1 | -
Ribonucleoside-diphosphate reductase (GDP) | GDP + Reduced thioredoxin -> DGDP + H2O + Oxidized thioredoxin | cytosol | 1.17.4.1 | WP_090967853.1 or WP_090968567.1 or WP_090971408.1 | -
Deoxyguanylate kinase (dGMP:ATP) | ATP + DGMP <-> ADP + DGDP | cytosol | 2.7.4.8 | WP_090970791.1 | -
Nucleoside-diphosphate kinase (ATP:dGDP) | ATP + DGDP <-> ADP + DGTP | cytosol | 2.7.4.6 | WP_090967397.1 | -
Nucleoside triphosphate pyrophosphorylase (dgtp) | DGTP + H2O -> DGMP + H+ + Diphosphate | cytosol | 3.6.1.19 | WP_090967723.1 or WP_090970160.1 | -
Nucleoside triphosphate tripolyhydrolase | DGTP + H2O -> Deoxyguanosine + Inorganic triphosphate | cytosol | 3.1.5.1 | WP_090970003.1 | -
Ribonucleoside-diphosphate reductase (UDP) | Reduced thioredoxin + UDP -> DUDP + H2O + Oxidized thioredoxin | cytosol | 1.17.4.1 | WP_090967853.1 or WP_090968567.1 or WP_090971408.1 | -
Ribonucleoside triphosphate reductase  ATP | ATP + Reduced thioredoxin -> DATP + H2O + Oxidized thioredoxin | cytosol | 1.17.4.2 | WP_090971408.1 | -
Ribonucleoside triphosphate reductase  GTP | GTP + Reduced thioredoxin -> DGTP + H2O + Oxidized thioredoxin | cytosol | 1.17.4.2 | WP_090971408.1 | -
Thymidine kinase (ATP:thymidine) | ATP + Thymidine -> ADP + DTMP + H+ | cytosol | 2.7.1.21 | WP_090970683.1 | -